Non-homologous end-joining - Frateuria soli
KEGG pathway fsg03450
Organism: Frateuria soli (Prokaryotes > Bacteria > other Gammaproteobacteria > Frateuria)
Genes are placed on KEGG's reference pathway by orthology. The organism may not use every step.
Class: Genetic Information Processing > Replication and repair

Genes
* LQ771_11820: Ku protein [K10979]
* ligD (LQ771_10000): DNA ligase D [K01971; EC 6.5.1.1]
* ligD (LQ771_11815): non-homologous end-joining DNA ligase [K01971; EC 6.5.1.1]
